Organism: Rhodosalinus halophilus. Proteins placed by automatic annotation (unreviewed entries).

Member: ferredoxin:protochlorophyllide reductase (ATP-dependent) (EC 1.3.7.7). Genes: bchL (DRV85_11310, A0A365U7D4), bchN (DRV85_11295, A0A365U7L6), bchB (DRV85_11300, A0A365U989)
  chlorophyllide a + oxidized 2[4Fe-4S]-[ferredoxin] + 2 ADP + 2 phosphate = protochlorophyllide a + reduced 2[4Fe-4S]-[ferredoxin] + 2 ATP + 2 H2O [RHEA:28202]
Member: magnesium-protoporphyrin IX monomethyl ester (oxidative) cyclase (EC 1.14.13.81). Genes: acsF (DRV85_11345, A0A365U7M4)
  Mg-protoporphyrin IX 13-monomethyl ester + 3 NADPH + 3 O2 + 2 H(+) = 3,8-divinyl protochlorophyllide a + 3 NADP(+) + 5 H2O [RHEA:33235]

Pathway: bacteriochlorophyll biosynthesis (light-independent) (porphyrin-containing compound metabolism) in Rhodosalinus halophilus.
